Organism: Lolium perenne
Source: MapMan bin assignment (PLAZA 5.0)

Genes assigned to this bin (1):
- V3.Lp_chr1_0G10670

MapMan bin: Secondary metabolism > terpenoids > carotenoid biosynthesis > xanthophylls > carotenoid hydroxylase activities > carotenoid epsilon-ring hydroxylase (LUT1)
Identifier: 9.1.6.2.1.3
Parent bin: Secondary metabolism > terpenoids > carotenoid biosynthesis > xanthophylls > carotenoid hydroxylase activities
